Organism: Mus musculus (translated from human by orthology)

Regulation collected from pathway and interaction resources:
Gm42878 acts on [this gene product] [HPRD, PhosphoPoint; PMID 9628874]
Mapkapk5 (MAP kinase-activated protein kinase 5) acts on [this gene product] [HPRD, PhosphoPoint; PMID 9628874]
Signalling regulators without a cited paper, each activates [this gene product]: Cdc42bpa, Ppp1r12a, Rock1, Rock2 [Wang]
Srf (Serum response factor) induces transcription of [this gene product] [Pavlidis2021; PMID 20511232, 9529161]
Ar (Androgen receptor) regulates transcription of [this gene product] [HTRIdb; PMID 20610535]
Hmgxb4 represses transcription of [this gene product] [Pavlidis2021; PMID 20511232]
Klf5 (Krueppel-like factor 5) induces transcription of [this gene product] [TRRUST, DoRothEA confidence D; PMID 12707992]
Notch1 (Neurogenic locus notch homolog protein 1) represses transcription of [this gene product] [TFactS; PMID 15987768]
Binding partners, no direction known: Apc [SPIKE; PMID 20936779]; Daxx [SPIKE; PMID 20936779]; Grb2 [SPIKE; PMID 20936779]

Target: Myh11
Identifier: A0A338P6K2